Organism: Homo sapiens

Components:
TK2 (Thymidine kinase 2, mitochondrial, UniProt O00142)
BIRC5 (Baculoviral IAP repeat-containing protein 5, UniProt O15392)
CDCA8 (Borealin, UniProt Q53HL2)
INCENP (Inner centromere protein, UniProt Q9NQS7)
AURKC (Aurora kinase C, UniProt Q9UQB9)

hu.MAP: huMAP3_11479.1
Evidence: machine learning method evidence used in automatic assertion (ECO:0008004)

Complex: Predicted complex AURKC-BIRC5-CDCA8-INCENP and others
Complex Portal accession: CPX-22895